UDP-N-acetyl-alpha-D-glucosamine biosynthesis in Hondaea fermentalgiana

Class: Nucleotide-sugar biosynthesis. Proteins placed by automatic annotation (unreviewed entries).

Sub-pathway: N-acetyl-alpha-D-glucosamine 1-phosphate from alpha-D-glucosamine 6-phosphate (route I)
Step 2 of 2: phosphoacetylglucosamine mutase (EC 5.4.2.3). Genes: FCC1311_100162 (A0A2R5GYI6)
  N-acetyl-alpha-D-glucosamine 1-phosphate = N-acetyl-D-glucosamine 6-phosphate [RHEA:23804]
